One subsystem of AGORA2 Aerococcus christensenii CCUG28831, a genome-scale metabolic model of Aerococcus christensenii CCUG28831, version 2.01: 10 reactions and 5 genes.

1. dihydrofolate synthase, EC 6.3.2.12
   ATP + Dihydropteroate + L-glutamate => ADP + 7,8-Dihydrofolate + proton + hydrogenphosphate  (cytosol)
   Genes: AWM71_RS05220 and AWM71_RS05220

2. dihydrofolate reductase, EC 1.5.1.3
   7,8-Dihydrofolate + Nicotinamide adenine dinucleotide phosphate <=> Folate + Nicotinamide adenine dinucleotide phosphate - reduced  (cytosol)
   Genes: AWM71_RS07230

3. Dihydrofolate Reductase, EC 1.5.1.3
   7,8-Dihydrofolate + proton + Nicotinamide adenine dinucleotide phosphate - reduced <=> Nicotinamide adenine dinucleotide phosphate + 5,6,7,8-Tetrahydrofolate  (cytosol)
   Genes: AWM71_RS07230

4. TetrahydrofolateL-glutamate gamma-ligase (ADP-forming), EC 6.3.2.17
   ATP + L-glutamate + 5,6,7,8-Tetrahydrofolate => ADP + proton + hydrogenphosphate + Tetrahydrofolyl-[Glu](2)  (cytosol)
   Genes: AWM71_RS05220 and AWM71_RS05220

5. Formate-Tetrahydrofolate Ligase, EC 6.3.2.17
   ATP + Formate + 5,6,7,8-Tetrahydrofolate => 10-Formyltetrahydrofolate + ADP + hydrogenphosphate  (cytosol)
   Genes: AWM71_RS07215

6. Folylpolyglutamate Synthetase (10Fthf), EC 6.3.2.17
   10-Formyltetrahydrofolate + ATP + 4 L-glutamate => 10-formyltetrahydrofolate-[Glu](5) + ADP + 3 Water + proton + hydrogenphosphate  (cytosol)
   Genes: AWM71_RS05220 and AWM71_RS05220

7. Methenyltetrahydrofolate Cyclohydrolase, EC 3.5.4.9
   Water + 5,10-Methenyltetrahydrofolate <=> 10-Formyltetrahydrofolate + proton  (cytosol)
   Genes: AWM71_RS07215 or (AWM71_RS00285 and AWM71_RS00285)

8. 5-Formethyltetrahydrofolate Cyclo-Ligase, EC 6.3.3.2
   5-formyltetrahydrofolate(2-) + ATP => ADP + 5,10-Methenyltetrahydrofolate + hydrogenphosphate  (cytosol)
   Genes: AWM71_RS07570

9. Methylenetetrahydrofolate Dehydrogenase (NADP), EC 1.5.1.5
   5,10-Methylenetetrahydrofolate + Nicotinamide adenine dinucleotide phosphate <=> 5,10-Methenyltetrahydrofolate + Nicotinamide adenine dinucleotide phosphate - reduced  (cytosol)
   Genes: AWM71_RS00285 and AWM71_RS00285

10. 5-Methyltetrahydrofolate:NAD+ Oxidoreductase / Ec:1.5.1.20
   5-Methyltetrahydrofolate + Nicotinamide adenine dinucleotide <=> 2 proton + 5,10-Methylenetetrahydrofolate + Nicotinamide adenine dinucleotide - reduced  (cytosol)

Genes: AWM71_RS07230, AWM71_RS05220, AWM71_RS07570, AWM71_RS07215, AWM71_RS00285

Subsystem: Folate metabolism